A KEGG organism pathway
Organism: Fibrobacter succinogenes (Prokaryotes > Bacteria > Fibrobacterota > Fibrobacter)
Derived from the reference map by orthology, which does not show that the pathway is active here.

## Genes
  Fisuc_1788: glycoside hydrolase family 2 TIM barrel [K01190; EC 3.2.1.23]
  Fisuc_3049: Beta-galactosidase [K01190; EC 3.2.1.23]
  Fisuc_1789: Alpha-L-fucosidase [K15923; EC 3.2.1.51]
  Fisuc_2704: Glucosylceramidase [K17108; EC 3.2.1.45]

This pathway is Other glycan degradation - Fibrobacter succinogenes.
KEGG pathway fsu00511
Class: Metabolism > Glycan biosynthesis and metabolism
